Organism: Faecalibaculum rodentium. Proteins placed by automatic annotation (unreviewed entries).

Sub-pathway: L-tryptophan from chorismate
Step 2 of 5: anthranilate phosphoribosyltransferase (EC 2.4.2.18). Genes: trpD (AALO17_01870, A0A140DRP4)
  N-(5-phospho-beta-D-ribosyl)anthranilate + diphosphate = 5-phospho-alpha-D-ribose 1-diphosphate + anthranilate [RHEA:11768]
Step 3 of 5: phosphoribosylanthranilate isomerase (EC 5.3.1.24). Genes: trpF (AALO17_01890, A0A140DRP6)
  N-(5-phospho-beta-D-ribosyl)anthranilate = 1-(2-carboxyphenylamino)-1-deoxy-D-ribulose 5-phosphate [RHEA:21540]
Step 4 of 5: indole-3-glycerol-phosphate synthase (EC 4.1.1.48). Genes: trpC (AALO17_01880, A0A140DRP5)
  1-(2-carboxyphenylamino)-1-deoxy-D-ribulose 5-phosphate + H(+) = (1S,2R)-1-C-(indol-3-yl)glycerol 3-phosphate + CO2 + H2O [RHEA:23476]
Step 5 of 5: tryptophan synthase (EC 4.2.1.20). Genes: trpB (AALO17_01900, A0A140DRP7), trpA (AALO17_01910, A0A140DRP8)
  (1S,2R)-1-C-(indol-3-yl)glycerol 3-phosphate + L-serine = D-glyceraldehyde 3-phosphate + L-tryptophan + H2O [RHEA:10532]

Pathway: L-tryptophan biosynthesis (amino-acid biosynthesis) in Faecalibaculum rodentium.
